A pathway in Equus caballus.

Interactions (the order is not curated; it follows the arrows of the diagram):
1. SLC6A2 needs AGT (Expression AGT --+> SLC6A2; 14697674 Angiotensin II increases surface NET expression on brainstem neurons in vitro. 15963952 Depolarization and angiotensin II rapidly increase surface NET expression in primary brainstemcultures [19,20] .; PMID 15963952, 14697674)
2. AGT leads to Noradrenaline (Mol Synthesis AGT ---> noradrenaline; 14697674 Norepinephrine metabolism in neuronal cultures is increased by angiotensin II.Am.; PMID 14697674)
3. SLC6A2 leads to Dopamine (Mol Synthesis SLC6A2 ---> dopamine; 15103690 Given the ability of NET to transport DA (Horn, 1973; Raiteri et al., 1977; Gu et al., 1996), one probable mechanism by which NET inhibitors might increase DA levels is by blocking an important clearance mechanism for DA; PMID 15103690)
4. SLC6A2 leads to Dopamine (Mol Transport SLC6A2 ---> dopamine; 16452680 However, one would expect NE axons to express more plasmalemmal NET to facilitate DA uptake. 15103690 Given the ability of NET to transport DA (Horn, 1973; Raiteri et al., 1977; Gu et al., 1996), one probable mechanism by which NET inhibitors might increase DA levels is by blocking an important clearance mechanism for DA 14566944 One potentialmechanism may rely on the ability of NET to transport DA(Horn, 1973; Raiteri et al., 1977; Gu et al., 1996).; PMID 16452680, 15103690, 14566944)
5. TH needs SLC6A2 (Expression SLC6A2 --+> TH; 16452680 (Tissue: cortex, CellType: neural, CellLineName: NE) If NET and TH localization are linked to activity states, then chronic stress should increase plasmalemmal NET and TH expression, thus altering the dynamics of NE transmission and impacting cognition and affect.; PMID 16452680)
6. SLC6A2 leads to Noradrenaline (Mol Transport SLC6A2 ---> noradrenaline; 12805287 The norepinephrine transporter (NET) mediates reuptake of norepinephrine released from neurons, and, as such, it is an importantregulator of noradrenergic neurotransmission. 14566944 It will be important in future studies to determine the exactconditions under which cytoplasmic NET is mobilized tothe plasma membrane of PFC NE axons.; PMID 12805287, 14566944)
7. SLC6A2 needs TH (Expression TH --+> SLC6A2,; 16452680 (Tissue: cortex, CellType: neural, CellLineName: NE) If NET and TH localization are linked to activity states, then chronic stress should increase plasmalemmal NET and TH expression, thus altering the dynamics of NE transmission and impacting cognition and affect.; PMID 16452680)
8. TH leads to Catecholamine (Mol Synthesis TH ---> catecholamines; These observations have always been difficult to understand, given that TH is readily detected in LC cell bodies (Pickel et al., 1975b) and that catecholamine synthesis requires TH.; PMID 16452680)
9. FBXO32 needs TNF (Expression TNF --+> FBXO32; TNFalpha acts via p38 MAPK to stimulate expression of the ubiquitin ligase atrogin1/MAFbx in skeletal muscle.; PMID 16452991)
10. TNF leads to Serotonin (Mol Transport TNF ---> serotonin; RESULTS Stimulation of 5-HT Uptake in RN46A Cells by IL-1 b and TNFa IL-1 b ex erted a concen trationand tim e-dependen t sti mulation of 5-HT trans port activ ity in cultured RN46A cells (Figure 1a and b).; PMID 16452991)
11. MAPK14 needs TNF (dashed line; Regulation TNF --+> MAPK14; Western blots showed that IL-1 b and TNFa activated p38 MAPK, in an SB203580-sensitive manner.; PMID 16452991)
12. MAPK14 leads to TNFRSF11B (Expression MAPK14 --+> TNFRSF11B; Inflammatory cytokines activate p38 MAPK to induce osteoprotegerin synthesis by MG-63 cells.; PMID 16452991)
13. MAPK14 leads to SLC6A4 (dashed line; Regulation MAPK14 ---> SLC6A4; 18317590 Tonic activation p38 MAPK signal ing pathways, without direct phosphorylation of the transporter, controls basal surface SERT expression levels, whereas acute p38 MAPK activation induces trafficking-independent stimulation of SERT transport activity (12, 16).; PMID 18317590)
14. SLC6A4 needs MAPK14 (dashed line; Regulation MAPK14 --+> SLC6A4; 16452991 We have demonstrated that activation of p38 mitogen-activated protein kinase (MAPK) induces a catalytic activation of the serotonin transporter (SERT) arising from a reduction in the SERT K m for 5-hydroxytryptamine (5-HT).; PMID 16452991)
15. SLC6A4 needs MAPK14 (Expression MAPK14 --+> SLC6A4; 15774771 Theseresults suggest that whereas PKC is involved in regulatedexpression of SERT, p38 MAPK may be involved in main-taining normal/basal expression of SERT; PMID 15774771)
16. MAPK14 leads to SLC6A4
17. SLC6A4 needs MAPK14 (dashed line; MolTransport MAPK14 --+> SLC6A4; 18317590 Tonic activation p38 MAPK signal ing pathways, without direct phosphorylation of the transporter, controls basal surface SERT expression levels, whereas acute p38 MAPK activation induces trafficking-independent stimulation of SERT transport activity (12, 16).; PMID 18317590)
18. MAPK14 leads to Serotonin (MolTransport MAPK14 ---> serotonin; 15155839 NECA treatments also lead to activation of p38 MAPK, and p38MAPK inhibitors block NECA stimulation of 5-HT uptake. 16055563 Altered PKG p38 MAPK sensitivity of 56Ala is evident in native lymphocytes and may involve altered transporter phosphorylation. ( A ) Lymphocytes were genotyped and cultured as described in Materials and Methods and assessed for 5-HT uptake regulation as described for transfected HeLacells.; PMID 15155839, 16055563)
19. MAPK14 leads to CDC25C (ProtModification MAPK14 ---> CDC25C; Phosphorylation of Cdc25 and tuberin by p38 MAPK enhances interac-tion of these proteins with 14-3-3 [58,59] .; PMID 15963952)
20. MAPK14 leads to TSC2 [nucleus] (ProtModification MAPK14 ---> TSC2; Phosphorylation of Cdc25 and tuberin by p38 MAPK enhances interac-tion of these proteins with 14-3-3 [58,59] .; PMID 15963952)
21. SLC6A4 leads to L-tryptophan (MolTransport SLC6A4 ---> L-tryptophan; Serotonin transporter polymorphism mediates vulnerability to loss of incentivemotivation following acute tryptophan depletion.; PMID 17067279)
22. SLC6A4 leads to Serotonin (MolSynthesis SLC6A4 ---> serotonin; The active transport of 5-HT byplatelet SERT is thought to be important in maintaining thecirculating concentration of 5-HT below the levels required toactivate vascular smooth cells and platelet 5-HT receptors(Stoltz, 1985; Nemeroff et al., 1998; Musselman et al., 2002).Therefore, the above-mentioned findings suggest that SERTfunction in platelets may be regulated by kinases and phos-phatases linked to endogenous receptors and that this regu-lation may play a role in maintaining blood 5-HT levels.; PMID 15774771)
23. SLC6A4 leads to Serotonin (Mol Transport SLC6A4 ---> serotonin; 15774771 Early studies using heterologously expressed hSERTin HEK-293 cells showed that -PMA increased SERT phosphorylation with parallel decreases in the V max for uptake of 5-HT and surface SERT density (Qian et al., 1997; Ramamoorthy et al., 1998a). 18445122 In the absence of nNOS, SERT may remain at the cell surface or target the plasma membrane through a constitutive pathway and thus exhibit theobserved elevations in basal 5-HT transport activity.; PMID 15774771, 18445122)
24. SLC6A4 inhibits MAPK14 (dashed line; Regulation SLC6A4 ---| MAPK14; 16803896 Recent reportsalso show that cell surface levels of SERT can be modified byprotein kinase G (PKG) activation and p38 MAPK inactivation(36).; PMID 16803896)
25. NECTIN2 leads to Dopamine (Mol Transport PVRL2 ---> dopamine; 18614672 C , D , Representative traces illustrating AMPH evoked DA release in hDAT cells (black) is blocked by 10 M MPH ( C )o r1 0 M cocaine ( D ), whereas 10 M AMPH blocks basal DA efflux in hDAT A559V cells (red) with no further reductions evident with addition of MPH or cocaine.; PMID 18614672)
26. IL1R1 inhibits IL1B (Regulation IL1R1 ---| IL1B; IL-1ra (10 ng/ ml) completely blocked IL-1 b but not anisomycin-induced 5-HT uptake in both (a) midbrain and (b) striatum.; PMID 16452991)
27. IL1B leads to Serotonin (MolTransport IL1B ---> serotonin; 16452991 Stimulation of 5-HT Uptake in Mouse Synaptosomes by IL-1 b and TNFa To assess the relevanc e o f o u r findings with cultured raphe cells for native bra in system s, synapto somes were prepared from midbra in and striatu m o f C57B L/6 mice and treat ed with IL-1 b or TNFa; PMID 16452991)
28. MAPK14 needs IL1B (dashed line; Regulation IL1B --+> MAPK14; Western blots showed that IL-1 b and TNFa activated p38 MAPK, in an SB203580-sensitive manner.; PMID 16452991)
29. HRH3 leads to Noradrenaline (Mol Transport HRH3 ---> noradrenaline; 12196911 Activation of histamine H3-receptors inhibits carrier-mediated norepinephrine release during protracted myocardial ischemia. 18674600 Hatta E, Yasuda K, Levi R (1997) Activation of histamine H 3 receptors inhibits carrier-mediated norepinephrine release in a human model of protracted myocardial ischemia.; PMID 12196911, 18674600)
30. ADORA2A leads to Serotonin (Mol Transport ADORA2A ---> serotonin; Mirtazapine is a 2 -receptor antagonist that increases presynaptic release of both serotonin and norepinephrine (de Boer 1996) and is also a 5HT 2 and 5HT 3 antagonist.; PMID 12361670)
31. ITGB3 leads to Serotonin (Mol Transport ITGB3 ---> serotonin; Remark ably, homozygous disruption of Itgb3 led to an approximately 70% decrease in 5-HT uptake (2-tailed, unpaired Student's t test, P < 0.05, n = 5; Figure 2C).; PMID 18317590)
32. TGFB1I1 -- SLC6A4 (Binding SLC6A4 ---- TGFB1I1; 16803896 Associations of SERT with Hic-5 are evident in brain synaptosomes, suggesting the existence of parallel mechanisms operating to regulate SERT at serotonergic synapses.; PMID 16803896)
33. TGFB1I1 inhibits SLC6A4 (dashed line; Regulation TGFB1I1 ---| SLC6A4; 16803896 Hic-5 may compete with otherproteins like MacMARKS that stabilize SERT localization tothe MS leading to SERT inactivation and eventually transporterendocytosis.; PMID 16803896)
34. SLC6A4 needs Phorbol ester (dashed line; Regulation Phorbol ester --+> SLC6A4; External 5HT can suppress phorbol ester-induced SERT phosphorylation and internalization, providinga mechanism to tune SERT capacity to the demands of 5HTrelease (34).; PMID 16803896)
35. SLC5A7 needs ACHE (Expression ACHE --+> SLC5A7; However, AChE / mice did show a dramatic increase in CHT expression.; PMID 14645660)
36. SLC5A7 leads to Hemicholinium-3 (Mol Transport SLC5A7 ---> Hemicholinium-3; Constitutive leak currents through hCHT depolarize oocytes The selective blocker HC-3 reveals a leak current through hCHT in the absence of choline.; PMID 17005849)
37. HEPES inhibits SLC5A7 (Mol Transport HEPES ---| SLC5A7; Thus, the possibility exists that HEPES could cause pH-dependent inhibition of hCHT current (Ming et al., 2002).; PMID 17005849)
38. HEPES inhibits SLC6A4 (Regulation HEPES ---| SLC6A4; Ming L, Farley RA, Lester HA (2002) Voltage-dependent transient currents of human and rat 5-HT transporters (SERT) are blocked by HEPES and ion channel ligands.; PMID 17005849)
39. Citalopram inhibits SLC6A4 (dashed line; Regulation citalopram ---| SLC6A4; 16803896 The activation and MS localizationof SERT are inhibited by citalopram, leading to an accumulation of SERTs inthe cytoskeletal-associated fractions and concomitant increase in associa-tions with Hic-5 (CS).; PMID 16803896)
40. TH needs Reserpine (dashed line; Regulation reserpine --+> TH; Reserpine selectively increases tyrosine hydroxylase and dopaminebeta-hydroxylase enzyme protein in central noradrenergic neurons.; PMID 14566944)
41. DBH needs Reserpine (dashed line; Regulation reserpine --+> DBH; Reserpine selectively increases tyrosine hydroxylase and dopaminebeta-hydroxylase enzyme protein in central noradrenergic neurons.; PMID 14566944)
42. PPP2CB -- SLC6A4 (Binding PPP2CB ---- SLC6A4; 18445122 The simplest scenario (Figure 3) consistent with the existing data thus involves SERT/PP2Ac associa-tions that are enriched in plasma membrane domains containing active SERT, whereas less active SERT pools and inactivated (and possibly recycling) SERTs beingrelatively deficient in SERT/PP2Ac complexes. 15728187 We speculate that p38 MAPKmay either augment or stabilize SERT/PP2Ac associations, or,alternatively, p38 MAPK may enhance PP2A activity withinmembrane-resident, transporter-phosphatase complexes.; PMID 18445122, 15728187)
43. NOS1 -- SLC6A4 (Binding NOS1 ---- SLC6A4; Evidence of a functional nNOS/SERT association is evident in brain, and synaptosomal 5-HT transport assays using nNOS / mice display increased SERT activity and plasma membrane expression.; PMID 18445122)
44. TPH2 leads to Serotonin (MolSynthesis TPH2 ---> serotonin; Zhang X, Beaulieu JM, Sotnikova TD, Gainetdinov RR, Caron MG (2004) Tryptophan hydroxylase-2 controls brain serotonin synthesis.; PMID 19179283)
45. TDO2 -- SLC6A4 (Binding SLC6A4 ---- TDO2; 19179283 Traitsinfluenced by interactions of Slc6a4 and Tph2 variants are prov ided in Table S2 (independent Tph2 -associated traits are pre sented in Table S3 ). CONTEXT{11012153}; PMID 19179283)
46. UNC13B -- SYN1 [golgi apparatus] (Binding SYN1 ---- UNC13B; In particular, Munc13 binds to SYN1A and is responsible for phorbol ester-mediated enhancements in neurotransmission ( Betz et al., 1998 ).; PMID 17188889)
47. SYN1 [golgi apparatus] -- SLC6A4 (Binding SLC6A4 ---- SYN1; 18445122 Possibly, asSung et al. have proposed for NET, Syn1A associations with SERT dictate whether the transporter contributes to membrane excitability and/or whether the transporterenters a higher capacity 5-HT transport mode (Figure 3).; PMID 18445122)
48. SYN1 [golgi apparatus] leads to Epinephrine [golgi apparatus] (Mol Transport SYN1 ---> epinephrine; SYN1A influenced NE transport only in the prese nce of Ca 2+ in brain cortical synaptosomes.; PMID 17188889)
49. MAPK14 needs Anisomycin (dashed line; Regulation anisomycin --+> MAPK14; Anisomycin, a protein synthesis inhibitor derived from Streptomyces griseolus , has been shown to trigger p38 MAPK phosphorylation in a variety of cells, including neutro-phils (55), mast cells (37), and myocardial cells (56).; PMID 15728187)
50. Anisomycin leads to SB 203580 (MolSynthesis anisomycin --+> SB 203580; In the experiments shown, RBL-2H3 cellswere treated with vehicle, NECA, or anisomycin (0.5 and 1.0 M ) for 5 min in KRH assay buffer in the absence/presence of the p38 MAPK inhibitor, SB203580.; PMID 15728187)
51. AMPH inhibits SLC6A3 (Expression AMPH ---| SLC6A3; 17032905 In heterologous expression systems and in ex vivo preparations, AMPH exposure diminishes plasma membrane expression of DAT proteins (Saunders et al., 2000; Gulley et al., 2002; Chi and Reith, 2003).; PMID 17032905)
52. AMPH leads to Dopamine (MolSynthesis AMPH ---> dopamine; Notably, when examined in rodents, BOLD responses to AMPH are linearly correlated with AMPHinduced changes in extracellular DA levels within thestriatum [54,55].; PMID 17941718)
53. AMPH leads to Dopamine (17941718 Here we show that pharmacological manipulation of the PI3K signaling pathway caused by hypoinsulinemic conditions or selective pharmacological inhibition/activation of PI3K dramatically regulates the ability of AMPH to evokeDAT-mediated DA release in the striatum, as determined byHSCA. 18614672 C , D , Representative traces illustrating AMPH evoked DA release in hDAT cells (black) is blocked by 10 M MPH ( C )o r1 0 M cocaine ( D ), whereas 10 M AMPH blocks basal DA efflux in hDAT A559V cells (red) with no further reductions evident with addition of MPH or cocaine.; PMID 17941718, 18614672)
54. AMPH leads to Noradrenaline (Mol Transport AMPH ---> noradrenaline; AMPH induces NE efflux and may also regulate transporter trafficking.; PMID 17032905)
55. AMPH leads to SYN1 [golgi apparatus] (dashed line; Regulation AMPH ---> SYN1; Here, we demonstrate that AMPH stimulation of CAMKII stabilizes an hNET/SYN1A complex.; PMID 17032905)
56. SLC6A3 leads to Dopamine (Mol Transport SLC6A3 ---> dopamine; 18614672 Interestingly,a study examining engineered proline-to-alanine substitutions inTM12 of the rat DAT documented an increased V max for DA efflux (Itokawa et al., 2002).; PMID 18614672)
57. STX1A [golgi apparatus] -- SLC6A1 (Binding SLC6A1 ---- STX1A; 12629174 Moreover, evidence has been gathered thatsyntaxin 1A forms physical complexes with the NET homologuesGAT1 and GLYT1 (Beckman et al., 1998; Geerlings et al., 2000).In particular, the GAT1 GABA transporters interact with syn-taxin 1A in a phorbol ester-sensitive manner, with evidence thatmultiple PKC-linked receptors can trigger GAT1 redistributionand syntaxin 1A/GAT1 complex disassembly.; PMID 12629174)
58. STX1A [golgi apparatus] inhibits SLC6A1 (dashed line; Regulation STX1A ---| SLC6A1; 12629174 Because BoNT/C1 signifi-cantly diminishes GAT1 surface levels, a greater fraction of totalGAT1 proteins may be inhibited constitutively at the plasmamembrane by syntaxin 1A, whereas NET resides mainly intracel-lular, awaiting SNARE-dependent trafficking to the plasmamembrane.; PMID 12629174)
59. STX1A [golgi apparatus] leads to Noradrenaline (MolTransport STX1A ---> noradrenaline; Results NET-mediated NE transport requires syntaxin 1A To evaluate the syntaxin 1A dependence of NET-mediated NEtransport, we established hNET stably transfected CAD cells(CADhNET) and examined whether antisense oligonucleotide-mediated suppression of syntaxin 1A synthesis would influenceNE transport.; PMID 12629174)
60. STX1A [golgi apparatus] leads to 4-Aminobutanoic acid (Mol Transport STX1A ---> 4-Aminobutanoic acid; Wang D, Deken SL, Whitworth TL, and Quick MW (2003) Syntaxin 1A inhibits GABA flux, efflux, and exchange mediated by the rat brain GABA transporter GAT1.; PMID 17032905)
61. RBL2 [nucleus] leads to Serotonin (MolTransport RBL2 ---> serotonin; Results Activation of ARs in RBL-2 H3 Cells Induces an Increase in 5-HT Uptake that Is Enhanced by Sildenafil.; PMID 15155839)
62. SCAMP2 -- SLC6A4 (Binding SCAMP2 ---- SLC6A4; 18445122 After confirmation of a native SCAMP2/SERT complex in glutathione S-transferase pull-down assays, these inves-tigators documented a decreased V max of 5-HT transport wh en S CA MP 2 an d S E RT we re c oe x p re s se d in t ra n sf e c te d ce ll s .; PMID 18445122)

Genes and proteins (32): TSC2, SCAMP2, RBL2, AMPH, STX1A, SYN1, NECTIN2, TNF, SLC5A7, FBXO32, SLC6A2, ITGB3, CDC25C, NOS1, ACHE, DBH, TDO2, TNFRSF11B, AGT, SLC6A3, TPH2, HRH3, MAPK14, TGFB1I1, SLC6A1, IL1R1, UNC13B, ADORA2A, TH, PPP2CB, IL1B, SLC6A4

Metabolites: HEPES (CAS 7365-45-9), Reserpine (CAS 50-55-5), Noradrenaline (CAS 51-41-2), Anisomycin (CHEBI:338412), SB 203580 (CAS 152121-47-6), Dopamine (CAS 51-61-6), Epinephrine (CAS 51-43-4), 4-Aminobutanoic acid (CAS 56-12-2), Catecholamine (CHEBI:33567), Serotonin (CAS 50-67-9), Hemicholinium-3 (CAS 312-45-8), Phorbol ester (CAS 16561-29-8), Citalopram (CAS 59729-33-8), L-tryptophan (CAS 73-22-3)

Pathway name: Monoamine transport and regulation
Organism: Equus caballus. WikiPathways WP727.
This pathway was inferred from Homo sapiens pathway WP727.gpml (WP727_r142369) with a 100.0% conversion rate.
Classified as: regulatory pathway; monoamine transport pathway

This pathway describes the process in which neurotransmitters (e.g. monoamines) are moved across cell membranes in the nervous system. Proteins on this pathway have targeted assays available via the CPTAC Assay Portal

Diagram labels: Legend; Regulation; Protein modification; Negative transport; Negative expression; Negative regulation; Gene / protein; Small molecule
Notes on components:
- TSC2: tuberous sclerosis 2
- SCAMP2: secretory carrier membrane protein 2
- RBL2: retinoblastoma-like 2 (p130)
- STX1A: syntaxin 1A (brain)
- NECTIN2: poliovirus receptor-related 2 (herpesvirus entry mediator B)
- TNF: tumor necrosis factor
- SLC5A7: solute carrier family 5 (choline transporter), member 7
- FBXO32: F-box protein 32
- SLC6A2: solute carrier family 6 (neurotransmitter transporter, noradrenalin), member 2
- ITGB3: integrin, beta 3 (platelet glycoprotein IIIa, antigen CD61)
- CDC25C: cell division cycle 25 homolog C (S. pombe)
- NOS1: nitric oxide synthase 1 (neuronal)
- ACHE: acetylcholinesterase (Yt blood group)
- DBH: dopamine beta-hydroxylase (dopamine beta-monooxygenase)
- TDO2: tryptophan 2,3-dioxygenase
- TNFRSF11B: tumor necrosis factor receptor superfamily, member 11b (osteoprotegerin)
- AGT: angiotensinogen (serpin peptidase inhibitor, clade A, member 8)
- SLC6A3: solute carrier family 6 (neurotransmitter transporter, dopamine), member 3
- TPH2: tryptophan hydroxylase 2
- HRH3: histamine receptor H3
- MAPK14: mitogen activated protein kinase 14
- TGFB1I1: transforming growth factor beta 1 induced transcript 1
- SLC6A1: solute carrier family 6 (neurotransmitter transporter, GABA), member 1
- IL1R1: interleukin 1 receptor, type I
- UNC13B: unc-13 homolog B (C. elegans)
- ADORA2A: adenosine A2a receptor
- TH: tyrosine hydroxylase
- PPP2CB: protein phosphatase 2 (formerly 2A), catalytic subunit, beta isoform
- IL1B: interleukin 1 beta
- SLC6A4: solute carrier family 6 (neurotransmitter transporter, serotonin), member 4
References:
- Liprando LA et al. (2004) Ultrastructural interactions between terminals expressing the norepinephrine transporter and dopamine neurons in the rat and monkey ventral tegmental area. Synapse. PMID 15103690
- Mazei-Robison MS et al. (2008) Anomalous dopamine release associated with a human dopamine transporter coding variant. J Neurosci. PMID 18614672
- Tamminga CA et al. . PMID 12361670
- Miner LH et al. (2003) Ultrastructural localization of the norepinephrine transporter in superficial and deep layers of the rat prelimbic prefrontal cortex and its spatial relationship to probable dopamine terminals. J Comp Neurol. PMID 14566944
- Steiner JA et al. (2008) Going with the flow: trafficking-dependent and -independent regulation of serotonin transport. Traffic. PMID 18445122
- Jayanthi LD et al. (2005) Evidence for biphasic effects of protein kinase C on serotonin transporter function, endocytosis, and phosphorylation. Mol Pharmacol. PMID 15774771
- Iwamoto H et al. (2006) Na+, Cl-, and pH dependence of the human choline transporter (hCHT) in Xenopus oocytes: the proton inactivation hypothesis of hCHT in synaptic vesicles. J Neurosci. PMID 17005849
- Savchenko V et al. (2003) Cell surface trafficking of the antidepressant-sensitive norepinephrine transporter revealed with an ectodomain antibody. Mol Cell Neurosci. PMID 14697674
- Hahn MK et al. (2007) The functional impact of SLC6 transporter genetic variation. Annu Rev Pharmacol Toxicol. PMID 17067279
- Hahn MK et al. (2002) Monoamine transporter gene structure and polymorphisms in relation to psychiatric and other complex disorders. Pharmacogenomics J. PMID 12196911
- Williams JM et al. (2007) Hypoinsulinemia regulates amphetamine-induced reverse transport of dopamine. PLoS Biol. PMID 17941718
- Sung U et al. (2005) Proteomic analysis of human norepinephrine transporter complexes reveals associations with protein phosphatase 2A anchoring subunit and 14-3-3 proteins. Biochem Biophys Res Commun. PMID 15963952
- Carneiro AM et al. (2006) Serotonin-, protein kinase C-, and Hic-5-associated redistribution of the platelet serotonin transporter. J Biol Chem. PMID 16803896
- Dipace C et al. (2007) Amphetamine induces a calcium/calmodulin-dependent protein kinase II-dependent reduction in norepinephrine transporter surface expression linked to changes in syntaxin 1A/transporter complexes. Mol Pharmacol. PMID 17032905
- Prasad HC et al. (2005) Human serotonin transporter variants display altered sensitivity to protein kinase G and p38 mitogen-activated protein kinase. Proc Natl Acad Sci U S A. PMID 16055563
- Miner LH et al. (2006) Chronic stress increases the plasmalemmal distribution of the norepinephrine transporter and the coexpression of tyrosine hydroxylase in norepinephrine axons in the prefrontal cortex. J Neurosci. PMID 16452680
- Volpicelli-Daley LA et al. (2003) Altered striatal function and muscarinic cholinergic receptors in acetylcholinesterase knockout mice. Mol Pharmacol. PMID 14645660
- Zhu CB et al. (2005) p38 MAPK activation elevates serotonin transport activity via a trafficking-independent, protein phosphatase 2A-dependent process. J Biol Chem. PMID 15728187
- Carneiro AM et al. (2008) Interactions between integrin alphaIIbbeta3 and the serotonin transporter regulate serotonin transport and platelet aggregation in mice and humans. J Clin Invest. PMID 18317590
- Zhu CB et al. (2004) Adenosine receptor, protein kinase G, and p38 mitogen-activated protein kinase-dependent up-regulation of serotonin transporters involves both transporter trafficking and activation. Mol Pharmacol. PMID 15155839
- Zhu CB et al. (2006) The proinflammatory cytokines interleukin-1beta and tumor necrosis factor-alpha activate serotonin transporters. Neuropsychopharmacology. PMID 16452991
- Hahn MK et al. (2003) A mutation in the human norepinephrine transporter gene (SLC6A2) associated with orthostatic intolerance disrupts surface expression of mutant and wild-type transporters. J Neurosci. PMID 12805287
- Sung U et al. (2003) A regulated interaction of syntaxin 1A with the antidepressant-sensitive norepinephrine transporter establishes catecholamine clearance capacity. J Neurosci. PMID 12629174
- Hoard JL et al. (2008) Cholinergic neurons of mouse intrinsic cardiac ganglia contain noradrenergic enzymes, norepinephrine transporters, and the neurotrophin receptors tropomyosin-related kinase A and p75. Neuroscience. PMID 18674600
- Sung U et al. (2007) Calcium-dependent interactions of the human norepinephrine transporter with syntaxin 1A. Mol Cell Neurosci. PMID 17188889
- Carneiro AM et al. (2009) Functional coding variation in recombinant inbred mouse lines reveals multiple serotonin transporter-associated phenotypes. Proc Natl Acad Sci U S A. PMID 19179283